Aminosugar metabolism in Lascolabacillus massiliensis DSM 100190
Subsystem of AGORA2 Lascolabacillus massiliensis DSM 100190, a genome-scale metabolic model of Lascolabacillus massiliensis DSM 100190, version 2.01. It holds 11 reactions and 13 genes.
Reactions are grouped by the subsystem they have in other AGORA2 strains.

1. N-Acetylglucosamine 2-Epimerase (ACGAM2E), EC 5.1.3.8
   N-acetyl-D-glucosamine <=> N-acetyl-D-mannosamine  (cytoplasm)
   Genes: BN1354_RS07600 or BN1354_RS09620
   KEGG R01207; MetaNetX MNXR95247

2. UDP-N-acetyl-D-glucosamine 2-epimerase (Hydrolysis) (UAG2EMA), EC 3.2.1.183, 5.1.3.14, 5.1.3.7
   H2O + UDP-N-acetyl-alpha-D-glucosamine(2-) <=> N-acetyl-D-mannosamine + H+ + UDP  (cytoplasm)
   Genes: BN1354_RS06720 or BN1354_RS06585
   KEGG R00414; MetaNetX MNXR105025

3. N-Acetylneuraminate lyase (ACNML), EC 4.1.3.3
   N-acetylneuraminate => N-acetyl-D-mannosamine + Pyruvate  (cytoplasm)
   Genes: BN1354_RS09665
   Rhea 23299; KEGG R01811; MetaNetX MNXR95296

4. UDP-N-Acetylglucosamine Diphosphorylase (UAGDP), EC 2.7.7.23
   N-Acetyl-D-glucosamine 1-phosphate + H+ + UTP => Diphosphate + UDP-N-acetyl-alpha-D-glucosamine(2-)  (cytoplasm)
   MetaNetX MNXR105033

5. UDP-N-acetylglucosamine 2-epimerase (UAG2E), EC 5.1.3.14
   UDP-N-acetyl-alpha-D-glucosamine(2-) <=> UDP-N-acetyl-D-mannosamine  (cytoplasm)
   Genes: BN1354_RS06720 or BN1354_RS06585
   MetaNetX MNXR55976

6. beta-1,4-N-acetylmannosaminyltransferase (UACMAMAT), EC 2.4.1.187
   UDP-N-acetyl-D-mannosamine + Undecaprenyl diphospho N-acetyl-glucosamine <=> N-Acetyl-beta-D-mannosaminyl-1,4-N-acetyl-D- glucosaminyldiphosphoundecaprenol + H+ + UDP  (cytoplasm)
   Genes: BN1354_RS04630
   MetaNetX MNXR71097

7. UDP-N-acetyl-D-mannosamine oxidoreductase (UACMAMO), EC 1.1.1.336
   H2O + 2 NAD+ + UDP-N-acetyl-D-mannosamine => 3 H+ + 2 NADH + UDP-N-acetyl-D-mannosaminouronate  (cytoplasm)
   Genes: BN1354_RS06580 or BN1354_RS06715
   MetaNetX MNXR55975

8. UDP-N-acetylglucosamine acyltransferase (UAGAAT), EC 2.3.1.129
   (R)-3-Hydroxytetradecanoyl-[acyl-carrier protein] + UDP-N-acetyl-alpha-D-glucosamine(2-) <=> acyl carrier protein + UDP-3-O-(3-hydroxytetradecanoyl)-N-acetylglucosamine  (cytoplasm)
   Genes: BN1354_RS01070 or BN1354_RS11125
   MetaNetX MNXR38095

9. UDP-N-acetylglucosamine 1-carboxyvinyltransferase (EC 2.5.1.7) (UAGCVT_r)
   Phosphoenolpyruvate + UDP-N-acetyl-alpha-D-glucosamine(2-) <=> phosphate + UDP-N-acetyl-3-O-(1-carboxyvinyl)-D-glucosamine  (cytoplasm)
   Genes: BN1354_RS01685
   MetaNetX MNXR55980

10. Glucosamine-6-Phosphate Deaminase (G6PDA), EC 3.5.99.6
   D-Glucosamine 6-phosphate + H2O => D-Fructose 6-phosphate + Ammonium  (cytoplasm)
   Genes: BN1354_RS01775 or BN1354_RS04580
   Rhea 12175; KEGG R00765; MetaNetX MNXR99905

11. Glutamine-Fructose-6-Phosphate Transaminase (GF6PTA), EC 2.6.1.16
   D-Fructose 6-phosphate + L-glutamine => D-Glucosamine 6-phosphate + L-glutamate  (cytoplasm)
   MetaNetX MNXR100107

Genes: BN1354_RS07600, BN1354_RS09620, BN1354_RS09665, BN1354_RS01775, BN1354_RS04580, BN1354_RS04630, BN1354_RS06580, BN1354_RS06715, BN1354_RS06720, BN1354_RS06585, BN1354_RS01070, BN1354_RS11125, BN1354_RS01685